Organism: Chlorocebus sabaeus
Source: Rat Genome Database Pathway Ontology annotations
Evidence codes: ISO sequence orthology

Genes annotated directly (3):
- CHCHD4 (coiled-coil-helix-coiled-coil-helix domain containing 4): ISO PMID:26214018
- TOMM40 (translocase of outer mitochondrial membrane 40): ISO PMID:25633533
- GFER (growth factor, augmenter of liver regeneration): ISO PMID:26214018

Pathway: intermembrane space assembly pathway of mitochondrial protein import
The mitochondrial intermembrane space assembly pathway (MIA) delivers the resident proteins of this mitochondrial localization.
Identifier: PW:0002139
Parent terms: is a mitochondrial protein import pathway
